(S)-3-hydroxy-3-methylglutaryl-CoA degradation in Modicisalibacter xianhensis

Class: Metabolic intermediate metabolism. Proteins placed by automatic annotation (unreviewed entries).

Sub-pathway: acetoacetate from (S)-3-hydroxy-3-methylglutaryl-CoA
Step 1 of 1: hydroxymethylglutaryl-CoA lyase (EC 4.1.3.4). Genes: SAMN04487959_1088 (A0A1I3C785)
  (3S)-3-hydroxy-3-methylglutaryl-CoA = acetoacetate + acetyl-CoA [RHEA:24404]
